L-alanine degradation via transaminase pathway in Rousettus aegyptiacus

Class: Amino-acid degradation. Proteins placed by automatic annotation (unreviewed entries).

Sub-pathway: pyruvate from L-alanine
Step 1 of 1: alanine transaminase (EC 2.6.1.2). Genes: HJG63_005917 (A0A7J8C1T0), HJG63_005916 (A0A7J8CGK3)
  L-alanine + 2-oxoglutarate = pyruvate + L-glutamate [RHEA:19453]
